Selenocysteinyl-tRNA(Sec) biosynthesis in Micromonospora rifamycinica

Class: Aminoacyl-tRNA biosynthesis. Proteins placed by automatic annotation (unreviewed entries).

Sub-pathway: selenocysteinyl-tRNA(Sec) from L-seryl-tRNA(Sec) (bacterial route)
Step 1 of 1: L-seryl-tRNA(Sec) selenium transferase (EC 2.9.1.1). Genes: selA (GA0070623_0695, A0A109IH48)
  L-seryl-tRNA(Sec) + selenophosphate + H(+) = L-selenocysteinyl-tRNA(Sec) + phosphate [RHEA:22728]
